XMP biosynthesis via de novo pathway in Clostridium puniceum

Class: Purine metabolism. Proteins placed by automatic annotation (unreviewed entries).

Sub-pathway: XMP from IMP
Step 1 of 1: IMP dehydrogenase (EC 1.1.1.205). Genes: guaB_3 (CLPUN_21530, A0A1S8TIX0)
  IMP + NAD(+) + H2O = XMP + NADH + H(+) [RHEA:11708]
